Xylan degradation in Sinobaca qinghaiensis

Class: Glycan degradation. Proteins placed by automatic annotation (unreviewed entries).

Other members. Genes: ATL39_0577 (A0A419V8K6)
